Alanine and Aspartate Metabolism in Rhodococcus aetherivorans IcdP1
Subsystem of EMBL GEMs Rhodococcus aetherivorans IcdP1, a genome-scale metabolic model of Rhodococcus aetherivorans IcdP1. It holds 5 reactions and 10 genes.
The model file names no subsystems; reactions are grouped by the subsystem or pathway that their identifiers have in BiGG, VMH, KEGG or MetaCyc, so a group may be only a fragment of its pathway.

- L-Alanine <-> D-Alanine in the cytosol. Alanine racemase (EC 5.1.1.1), encoded by WP_050035518.1.
- D-Alanine + Flavin adenine dinucleotide oxidized + H2O -> Flavin adenine dinucleotide reduced + Ammonium + Pyruvate in the cytosol. D-Amino acid dehydrogenase (EC 1.4.99.1), encoded by WP_050035664.1.
- L-Aspartate + ATP + L-Glutamine + H2O -> AMP + L-Asparagine + L-Glutamate + H+ + Diphosphate in the cytosol. Asparagine synthase (glutamine-hydrolysing) (EC 6.3.5.4), encoded by asnB or WP_050036351.1.
- 2-Oxoglutarate + L-Aspartate <-> L-Glutamate + Oxaloacetate in the cytosol. Aspartate transaminase (EC 2.6.1.1), encoded by OCS65_RS24450 or OCS65_RS07780 or dapC or WP_050035480.1 or WP_050035567.1.
- L-Aspartate + H2O + O2 -> Hydrogen peroxide + Ammonium + Oxaloacetate in the cytosol. L-aspartate oxidase (EC 1.4.3.2), encoded by OCS65_RS13945.